Cholesterol biosynthesis in Anseranas semipalmata

Class: Steroid biosynthesis. Proteins placed by automatic annotation (unreviewed entries).

Member: diphosphomevalonate decarboxylase (EC 4.1.1.33). Genes: Mvd (ANSSEM_R03850, A0A7K9UY62)
  (R)-5-diphosphomevalonate + ATP = isopentenyl diphosphate + ADP + CO2 + phosphate [RHEA:23732]
Member: 7-dehydrocholesterol reductase (EC 1.3.1.21). Genes: Dhcr7 (ANSSEM_R13307, A0A7K9VC85)
  cholesterol + NADP(+) = 7-dehydrocholesterol + NADPH + H(+) [RHEA:23984]
  7-dehydrodesmosterol + NADPH + H(+) = desmosterol + NADP(+) [RHEA:46740]
Member: Delta(14)-sterol reductase (EC 1.3.1.70). Genes: Lbr (ANSSEM_R14869, A0A7K9UYX6)
  5alpha-cholest-8,14-dien-3beta-ol + NADPH + H(+) = 5alpha-cholest-8-en-3beta-ol + NADP(+) [RHEA:46456]
  4,4-dimethyl-5alpha-cholesta-8,24-dien-3beta-ol + NADP(+) = 4,4-dimethyl-5alpha-cholesta-8,14,24-trien-3beta-ol + NADPH + H(+) [RHEA:18561]
  4,4-dimethyl-8,14-cholestadien-3beta-ol + NADPH + H(+) = 4,4-dimethyl-5alpha-cholest-8-en-3beta-ol + NADP(+) [RHEA:46812]
